Tetrahydrofolate biosynthesis in Prochlorococcus marinus subsp. marinus str. CCMP1375

Class: Cofactor biosynthesis. Proteins placed by automatic annotation (unreviewed entries).

Sub-pathway: 2-amino-4-hydroxy-6-hydroxymethyl-7,8-dihydropteridine diphosphate from 7,8-dihydroneopterin triphosphate
Step 4 of 4: 2-amino-4-hydroxy-6-hydroxymethyldihydropteridine diphosphokinase (EC 2.7.6.3). Genes: folK (Pro_0318, Q7VDQ0)
  6-hydroxymethyl-7,8-dihydropterin + ATP = (7,8-dihydropterin-6-yl)methyl diphosphate + AMP + H(+) [RHEA:11412]
